Styrene degradation - Acinetobacter radioresistens
KEGG pathway arj00643
Organism: Acinetobacter radioresistens (Prokaryotes > Bacteria > other Gammaproteobacteria > Acinetobacter)
Genes are placed on KEGG's reference pathway by orthology. The organism may not use every step.
Only part of this genome's gene assignments is listed here.
Class: Metabolism > Xenobiotics biodegradation and metabolism

Reactions:
* 4-Maleylacetoacetate <=> 4-Fumarylacetoacetate (R03181, EC 5.2.1.2). Catalysed by maleylacetoacetate isomerase: maiA (DOM24_10445).
* 4-Fumarylacetoacetate => Fumarate + Acetoacetate. Acetoacetate + Fumarate <=> 4-Fumarylacetoacetate + H2O (R01364, EC 3.7.1.2). Catalysed by fumarylacetoacetase: fahA (DOM24_10440).
* Acrylamide => Acrylic acid. Acrylic acid + Ammonia <=> Acrylamide + H2O (R05551, EC 3.5.1.4). Catalysed by amidase: DOM24_03910, DOM24_06020.
* 2-Hydroxy-6-oxoocta-2,4,7-trienoate => Acrylic acid + 2-Hydroxy-2,4-pentadienoate. 2-Hydroxy-6-oxoocta-2,4,7-trienoate + H2O <=> 2-Hydroxy-2,4-pentadienoate + Acrylic acid (R05362, EC 3.7.1.9). Catalysed by 2-hydroxymuconate-semialdehyde hydrolase: DOM24_01590.
* 2-Phenylacetamide => Phenylacetic acid. 2-Phenylacetamide + H2O <=> Phenylacetic acid + Ammonia (R02540, EC 3.5.1.4). Catalysed by amidase: DOM24_03910, DOM24_06020.
